A KEGG organism pathway
Organism: Ochrobactrum sp. MT180101 (Prokaryotes > Bacteria > Alphaproteobacteria > Ochrobactrum)
The steps and any description are KEGG's general ones. This genome's genes are matched to them by orthology.

## Reaction sequence 1 (genes listed for only part of it)
(1) Pyruvate => (R)-2-Methylmalate. Reaction R07399. No gene is listed for this step.
(2) (R)-2-Methylmalate <=> 2-Methylmaleate. (R)-2-Methylmalate <=> 2-Methylmaleate + H2O (R03896, EC 4.2.1.35). Catalysed by 3-isopropylmalate/(R)-2-methylmalate dehydratase large subunit: leuC (HGK82_11345); 3-isopropylmalate/(R)-2-methylmalate dehydratase small subunit: leuD (HGK82_18970).
(3) 2-Methylmaleate <=> D-erythro-3-Methylmalate. 2-Methylmaleate + H2O <=> D-erythro-3-Methylmalate (R03898, EC 4.2.1.35). Catalysed by 3-isopropylmalate/(R)-2-methylmalate dehydratase large subunit: leuC; 3-isopropylmalate/(R)-2-methylmalate dehydratase small subunit: leuD.
(4) D-erythro-3-Methylmalate <=> 2-Oxobutanoate. 2-Oxobutanoate + CO2 + NADH + H+ <=> D-erythro-3-Methylmalate + NAD+ (R00994, EC 1.1.1.85). Catalysed by 3-isopropylmalate dehydrogenase: leuB (HGK82_18925).

## Further reactions
Pyruvate => Parapyruvate. Parapyruvate <=> 2 Pyruvate (R00008, EC 4.1.3.17). Catalysed by 4-hydroxy-4-methyl-2-oxoglutarate aldolase: HGK82_13905.
Pyruvate => (S)-2-Acetolactate. (S)-2-Acetolactate + CO2 <=> 2 Pyruvate (R00226, EC 2.2.1.6). Catalysed by acetolactate synthase I/II/III large subunit: HGK82_07365, HGK82_08985, HGK82_13550, HGK82_16910, HGK82_24210; acetolactate synthase I/III small subunit: ilvN (HGK82_07360).
Itaconate <=> Itaconyl-CoA. ATP + Itaconate + CoA <=> ADP + Orthophosphate + Itaconyl-CoA (R02404, EC 6.2.1.5). Catalysed by succinyl-CoA synthetase alpha subunit: sucD (HGK82_11420); succinyl-CoA synthetase beta subunit: sucC (HGK82_11425).

## Compounds on the reference map, across all species
Pyruvate; Acetyl-CoA; L-Glutamate; 2-Oxoglutarate; Acetate; Glyoxylate; Propanoyl-CoA; 2-Oxobutanoate; cis-Aconitate; Itaconate; Itaconyl-CoA; 4-Methylene-L-glutamate; (R)-Acetoin; (3S)-Citramalyl-CoA; 4-Methylene-L-glutamine; Mesaconate; 2-Methylmaleate; trans-Aconitate; (R)-2-Methylmalate; (S)-2-Methylmalate; 2-Hydroxyglutarate; Propanoyl phosphate; L-threo-3-Methylaspartate; (S)-2-Acetolactate; L-erythro-3-Methylmalyl-CoA; 2-Methylfumaryl-CoA; L-threo-3-Methylmalate; Methyloxaloacetate; D-threo-3-Methylmalate; D-erythro-3-Methylmalate; Parapyruvate; 4-Hydroxy-4-methylglutamate; 4-Methylene-2-oxoglutarate; 4-Methyl-L-glutamate; 2-Hydroxyparaconate

The pathway described above: C5-Branched dibasic acid metabolism - Ochrobactrum sp. MT180101
KEGG pathway ocr00660
Class: Metabolism > Carbohydrate metabolism

## Related pathways
Glycolysis / Gluconeogenesis; Citrate cycle (TCA cycle); Alanine, aspartate and glutamate metabolism; Valine, leucine and isoleucine biosynthesis; Pyruvate metabolism; Propanoate metabolism; Nicotinate and nicotinamide metabolism
